A KEGG organism pathway
Organism: Paraburkholderia hospita (Prokaryotes > Bacteria > Betaproteobacteria > Paraburkholderia)
The steps and any description are KEGG's general ones. This genome's genes are matched to them by orthology.

[Reaction sequence 1 (genes listed for only part of it)]
(1) D-Erythrose 4-phosphate <=> 4-Phospho-D-erythronate. Reaction R01825. No gene is listed for this step.
(2) 4-Phospho-D-erythronate <=> 2-Oxo-3-hydroxy-4-phosphobutanoate. Reaction R04210. No gene is listed for this step.
(3) 2-Oxo-3-hydroxy-4-phosphobutanoate <=> O-Phospho-4-hydroxy-L-threonine. O-Phospho-4-hydroxy-L-threonine + 2-Oxoglutarate <=> 2-Oxo-3-hydroxy-4-phosphobutanoate + L-Glutamate (R05085, EC 2.6.1.52). Catalysed by phosphoserine aminotransferase: C2L64_04115.
(4) O-Phospho-4-hydroxy-L-threonine => 2-Amino-3-oxo-4-phosphonooxybutyrate. O-Phospho-4-hydroxy-L-threonine + NAD+ <=> 2-Amino-3-oxo-4-phosphonooxybutyrate + NADH + H+ (R05681, EC 1.1.1.262). Catalysed by 4-hydroxythreonine-4-phosphate dehydrogenase: C2L64_52300, C2L64_02225.
(5) 2-Amino-3-oxo-4-phosphonooxybutyrate => 3-Amino-2-oxopropyl phosphate. 2-Amino-3-oxo-4-phosphonooxybutyrate <=> 3-Amino-2-oxopropyl phosphate + CO2 (R07406, EC 1.1.1.262). Catalysed by 4-hydroxythreonine-4-phosphate dehydrogenase: C2L64_52300, C2L64_02225.
(6) 3-Amino-2-oxopropyl phosphate => Pyridoxine phosphate. 3-Amino-2-oxopropyl phosphate + 1-Deoxy-D-xylulose 5-phosphate <=> Pyridoxine phosphate + Orthophosphate + 2 H2O (R05838, EC 2.6.99.2). Catalysed by pyridoxine 5-phosphate synthase: C2L64_04675.
(7) Pyridoxine phosphate => Pyridoxal phosphate. Pyridoxine phosphate + Oxygen <=> Hydrogen peroxide + Pyridoxal phosphate (R00278, EC 1.4.3.5). Catalysed by pyridoxamine 5'-phosphate oxidase: pdxH (C2L64_02835).

[Further reactions]
O-Phospho-4-hydroxy-L-threonine => 4-Hydroxy-L-threonine. O-Phospho-4-hydroxy-L-threonine + H2O <=> 4-Hydroxy-L-threonine + Orthophosphate (R05086, EC 4.2.3.1). Catalysed by threonine synthase: C2L64_09225.
Pyridoxine <=> Pyridoxal. Pyridoxine + NADP+ <=> Pyridoxal + NADPH + H+ (R01708, EC 1.1.1.65). Catalysed by pyridoxine 4-dehydrogenase: C2L64_37700.
Pyridoxal => Pyridoxal phosphate. ATP + Pyridoxal <=> ADP + Pyridoxal phosphate (R00174, EC 2.7.1.35). Catalysed by pyridoxine kinase: C2L64_10630.
Pyridoxine <=> Pyridoxal. Pyridoxine + Oxygen <=> Pyridoxal + Hydrogen peroxide (R01711, EC 1.4.3.5). Catalysed by pyridoxamine 5'-phosphate oxidase: pdxH.
Pyridoxine => Pyridoxine phosphate. ATP + Pyridoxine <=> ADP + Pyridoxine phosphate (R01909, EC 2.7.1.35). Catalysed by pyridoxine kinase: C2L64_10630.
Pyridoxamine phosphate => Pyridoxal phosphate. Pyridoxamine phosphate + H2O + Oxygen <=> Pyridoxal phosphate + Ammonia + Hydrogen peroxide (R00277, EC 1.4.3.5). Catalysed by pyridoxamine 5'-phosphate oxidase: pdxH.
Pyridoxamine <=> Pyridoxal. Pyridoxamine + H2O + Oxygen <=> Pyridoxal + Ammonia + Hydrogen peroxide (R01710, EC 1.4.3.5). Catalysed by pyridoxamine 5'-phosphate oxidase: pdxH.
Pyridoxamine => Pyridoxamine phosphate. ATP + Pyridoxamine <=> ADP + Pyridoxamine phosphate (R02493, EC 2.7.1.35). Catalysed by pyridoxine kinase: C2L64_10630.

Name of this pathway: Vitamin B6 metabolism - Paraburkholderia hospita
KEGG pathway phs00750
Class: Metabolism > Metabolism of cofactors and vitamins
